DNA replication in Fluoribacter dumoffii

Class: Genetic information processing. Proteins placed by automatic annotation (unreviewed entries).

Member: ribonucleoside-diphosphate reductase (EC 1.17.4.1). Genes: nrdB (NCTC11370_01709, A0A377GAX8), nrdA (NCTC11370_01708, A0A377GAZ0)
  a 2'-deoxyribonucleoside 5'-diphosphate + [thioredoxin]-disulfide + H2O = a ribonucleoside 5'-diphosphate + [thioredoxin]-dithiol [RHEA:23252]
